# Inositol phosphate metabolism - Butyricimonas virosa
KEGG pathway bvir00562
Organism: Butyricimonas virosa (Prokaryotes > Bacteria > Bacteroidota > Butyricimonas)
Derived from the reference map by orthology, which does not show that the pathway is active here.
Class: Metabolism > Carbohydrate metabolism

[Reactions]
* 1D-myo-Inositol 3-phosphate => myo-Inositol. 1D-myo-Inositol 3-phosphate + H2O <=> myo-Inositol + Orthophosphate (R01187, EC 3.1.3.25). Catalysed by myo-inositol-1(or 4)-monophosphatase: I6J59_09860.
* Inositol 1-phosphate => myo-Inositol. Inositol 1-phosphate + H2O <=> myo-Inositol + Orthophosphate (R01185, EC 3.1.3.25). Catalysed by myo-inositol-1(or 4)-monophosphatase: I6J59_09860.
* Glycerone phosphate => D-Glyceraldehyde 3-phosphate. D-Glyceraldehyde 3-phosphate <=> Glycerone phosphate (R01015, EC 5.3.1.1). Catalysed by triosephosphate isomerase (TIM): I6J59_14405.
* myo-Inositol 4-phosphate => myo-Inositol. myo-Inositol 4-phosphate + H2O <=> myo-Inositol + Orthophosphate (R01186, EC 3.1.3.25). Catalysed by myo-inositol-1(or 4)-monophosphatase: I6J59_09860.
